TRIM55: predicted functional interactions
Reactome functional interaction network. Organism: Homo sapiens.

- TRIM55 has a predicted functional interaction (classifier score) with IFI35 (0.91), RHPN1 (0.91), TRIM54 (0.89), TRIM63 (0.96).